Pathway: Taurine and hypotaurine metabolism - Kitasatospora cathayae
KEGG pathway kch00430
Organism: Kitasatospora cathayae (Prokaryotes > Bacteria > Actinomycetota > Kitasatospora)
The steps and any description are KEGG's general ones. This genome's genes are matched to them by orthology.
Only part of this genome's gene assignments is listed here.
Class: Metabolism > Metabolism of other amino acids

[Reactions]
  Acetyl-CoA <=> Acetyl phosphate. Acetyl-CoA + Orthophosphate <=> CoA + Acetyl phosphate (R00230, EC 2.3.1.8). Catalysed by phosphate acetyltransferase: pta (O1G21_14510).
  L-Cysteate => Taurine. L-Cysteate <=> Taurine + CO2 (R01682, EC 4.1.1.15). Catalysed by glutamate decarboxylase: O1G21_26195.
  L-Glutamate => 2-Oxoglutarate. L-Glutamate + NAD+ + H2O <=> 2-Oxoglutarate + Ammonia + NADH + H+ (R00243, EC 1.4.1.2). Catalysed by glutamate dehydrogenase: O1G21_24050.
  L-Alanine <=> Pyruvate. L-Alanine + NAD+ + H2O <=> Pyruvate + Ammonia + NADH + H+ (R00396, EC 1.4.1.1). Catalysed by alanine dehydrogenase: ald (O1G21_11400).
  3-Sulfino-L-alanine => Hypotaurine. 3-Sulfino-L-alanine <=> Hypotaurine + CO2 (R02466, EC 4.1.1.15). Catalysed by glutamate decarboxylase: O1G21_26195.

[Modules complete in this genome]
  Phosphate acetyltransferase-acetate kinase pathway, acetyl-CoA => acetate (M00579)
